Organism: Leucobacter komagatae. Proteins placed by automatic annotation (unreviewed entries).

Other members. Genes: efp (SD72_05945, A0A0D0H7A3), efp (FB468_0653, A0A542Y3K5)

Pathway: polypeptide chain elongation (protein biosynthesis) in Leucobacter komagatae.
